Alpha-ribazole biosynthesis in Rhizobacter terrae

Class: Nucleoside biosynthesis. Proteins placed by automatic annotation (unreviewed entries).

Sub-pathway: alpha-ribazole from 5,6-dimethylbenzimidazole
Step 1 of 2: nicotinate-nucleotide--dimethylbenzimidazole phosphoribosyltransferase (EC 2.4.2.21). Genes: DZC73_05170 (A0A3N7K071), cobT (DZC73_05855, A0A3N7K0J5)
  5,6-dimethylbenzimidazole + nicotinate beta-D-ribonucleotide = alpha-ribazole 5'-phosphate + nicotinate + H(+) [RHEA:11196]
